# Carbohydrate metabolism > starch metabolism > degradation > sugar translocation > glucose transporter (GlcT)

Organism: Lonicera japonica
Source: MapMan bin assignment (PLAZA 5.0)

Genes assigned to this bin (2):
- Lj2C441T12
- Lj4A190G76

Identifier: 3.2.3.4.2
Parent bin: Carbohydrate metabolism > starch metabolism > degradation > sugar translocation
